Organism: Desulfurella multipotens. Proteins placed by automatic annotation (unreviewed entries).

Member: apolipoprotein N-acyltransferase (EC 2.3.1.269). Genes: lnt (SAMN05660835_00350, A0A1G6J0S0)
  N-terminal S-1,2-diacyl-sn-glyceryl-L-cysteinyl-[lipoprotein] + a glycerophospholipid = N-acyl-S-1,2-diacyl-sn-glyceryl-L-cysteinyl-[lipoprotein] + a 2-acyl-sn-glycero-3-phospholipid + H(+) [RHEA:48228]

Pathway: lipoprotein biosynthesis (N-acyl transfer) (protein modification) in Desulfurella multipotens.
